Thiamine diphosphate biosynthesis in Phaeobacter italicus

Class: Cofactor biosynthesis. Proteins placed by automatic annotation (unreviewed entries).

Sub-pathway: thiamine phosphate from 4-amino-2-methyl-5-diphosphomethylpyrimidine and 4-methyl-5-(2-phosphoethyl)-thiazole
Step 1 of 1: thiamine phosphate synthase (EC 2.5.1.3). Genes: thiE (NIT7321_02273, A0A0H5D314)
  2-[(2R,5Z)-2-carboxy-4-methylthiazol-5(2H)-ylidene]ethyl phosphate + 4-amino-2-methyl-5-(diphosphooxymethyl)pyrimidine + 2 H(+) = thiamine phosphate + CO2 + diphosphate [RHEA:47844]
  2-(2-carboxy-4-methylthiazol-5-yl)ethyl phosphate + 4-amino-2-methyl-5-(diphosphooxymethyl)pyrimidine + 2 H(+) = thiamine phosphate + CO2 + diphosphate [RHEA:47848]
  4-methyl-5-(2-phosphooxyethyl)-thiazole + 4-amino-2-methyl-5-(diphosphooxymethyl)pyrimidine + H(+) = thiamine phosphate + diphosphate [RHEA:22328]

Not placed at a step:
Member: phosphomethylpyrimidine synthase (EC 4.1.99.17). Genes: thiC (NIT7321_02277, A0A0H5D3U5)
  5-amino-1-(5-phospho-beta-D-ribosyl)imidazole + S-adenosyl-L-methionine = 4-amino-2-methyl-5-(phosphooxymethyl)pyrimidine + CO + 5'-deoxyadenosine + formate + L-methionine + 3 H(+) [RHEA:24840]
Member: thiazole synthase (EC 2.8.1.10). Genes: thiG (NIT7321_02274, A0A0H5DIF7)
  [ThiS sulfur-carrier protein]-C-terminal-Gly-aminoethanethioate + 2-iminoacetate + 1-deoxy-D-xylulose 5-phosphate = [ThiS sulfur-carrier protein]-C-terminal Gly-Gly + 2-[(2R,5Z)-2-carboxy-4-methylthiazol-5(2H)-ylidene]ethyl phosphate + 2 H2O + H(+) [RHEA:26297]
Other members. Genes: thiD (NIT7321_02271, A0A0H5D2I2)
